Butanoate metabolism in unclassified Clostridiales Family XIII. Incertae Sedis (metagenomic species pangenome msp_0851)
Subsystem of Gut microbiome atlas model msp_0851, a genome-scale metabolic model of unclassified Clostridiales Family XIII. Incertae Sedis (metagenomic species pangenome msp_0851). It holds 10 reactions.
The model file names no subsystems; reactions are grouped by the subsystem or pathway that their identifiers have in BiGG, VMH, KEGG or MetaCyc, so a group may be only a fragment of its pathway.

1. butyraldehyde:NAD+ oxidoreductase (CoA-acetylating), EC 1.2.1.10, 1.2.1.57
   NAD + CoA + Butanal -> NADH + H+ + Butyryl-CoA  (cytosol)

2. 4-Hydroxybutanoate:NAD+ oxidoreductase, EC 1.1.1.61
   NADH + H+ + 4-Oxobutanoate -> NAD + 4-Hydroxybutanoate  (cytosol)

3. acetyl-CoA: 4-hydroxybutanoate CoA transferase, EC 2.8.3.-
   Acetyl-CoA + 4-Hydroxybutanoate <-> Acetate + 4-Hydroxybutyryl-CoA  (cytosol)

4. 4-hydroxybutyryl-CoA dehydratase, EC 4.2.1.120
   4-Hydroxybutyryl-CoA <-> H2O + 3-Butenoyl-CoA  (cytosol)

5. Vinylacetyl-CoA delta3-delta2-isomerase, EC 5.3.3.3
   3-Butenoyl-CoA <-> Crotonyl-CoA  (cytosol)

6. (R,R)-Butane-2,3-diol:NAD+ oxidoreductase, EC 1.1.1.4
   NAD + BDOH <-> NADH + H+ + ACTN  (cytosol)

7. (S,S)-Butane-2,3-diol:NAD+ oxidoreductase, EC 1.1.1.76
   NADH + H+ + ACTN -> NAD + (S,S)-2,3-Butanediol  (cytosol)

8. rxn02527, EC 1.1.1.-
   NADH + H+ + Butanal -> NAD + n-Butanol  (cytosol)

9. rxn02528, EC 1.1.1.-
   NADPH + H+ + Butanal <-> NADP + n-Butanol  (cytosol)

10. 3-Butyn-1-al:NAD+ oxidoreductase, EC 1.2.1.3
   H2O + NAD + 3-Butyn-1-al -> NADH + 2 H+ + 3-Butynoate  (cytosol)